MapMan bin: RNA biosynthesis > organelle machinery > RNA polymerase activities > plastid-encoded RNA polymerase (PEP) complex > essential co-factor components > component PAP6/FLN1
Species: Oryza alta
Database: MapMan bin assignment (PLAZA 5.0)
Identifier: 15.6.1.2.2.6
Parent bin: RNA biosynthesis > organelle machinery > RNA polymerase activities > plastid-encoded RNA polymerase (PEP) complex > essential co-factor components

Genes assigned to this bin (2):
- GWHGAZTO005994
- GWHGAZTO058298
